L-histidine biosynthesis in Caballeronia mineralivorans PML1(12)

Class: Amino-acid biosynthesis. Proteins placed by automatic annotation (unreviewed entries).

Sub-pathway: L-histidine from 5-phospho-alpha-D-ribose 1-diphosphate
Step 1 of 9: ATP phosphoribosyltransferase (EC 2.4.2.17). Genes: hisG (EOS_04460, A0A0J1D450)
  1-(5-phospho-beta-D-ribosyl)-ATP + diphosphate = 5-phospho-alpha-D-ribose 1-diphosphate + ATP [RHEA:18473]
Step 2 of 9: phosphoribosyl-ATP diphosphatase (EC 3.6.1.31). Genes: hisE (EOS_04505, A0A0J1D432)
  1-(5-phospho-beta-D-ribosyl)-ATP + H2O = 1-(5-phospho-beta-D-ribosyl)-5'-AMP + diphosphate + H(+) [RHEA:22828]
Step 3 of 9: phosphoribosyl-AMP cyclohydrolase (EC 3.5.4.19); phosphoribosyl-ATP diphosphatase (EC 3.6.1.31). Genes: hisI (EOS_04500, A0A0J1G5L7)
  1-(5-phospho-beta-D-ribosyl)-5'-AMP + H2O = 1-(5-phospho-beta-D-ribosyl)-5-[(5-phospho-beta-D-ribosylamino)methylideneamino]imidazole-4-carboxamide [RHEA:20049]
  1-(5-phospho-beta-D-ribosyl)-ATP + H2O = 1-(5-phospho-beta-D-ribosyl)-5'-AMP + diphosphate + H(+) [RHEA:22828]
Step 4 of 9: 1-(5-phosphoribosyl)-5-[(5-phosphoribosylamino)methylideneamino]imidazole-4-carboxamide isomerase (EC 5.3.1.16). Genes: hisA (EOS_04490, A0A0J1D485)
  1-(5-phospho-beta-D-ribosyl)-5-[(5-phospho-beta-D-ribosylamino)methylideneamino]imidazole-4-carboxamide = 5-[(5-phospho-1-deoxy-D-ribulos-1-ylimino)methylamino]-1-(5-phospho-beta-D-ribosyl)imidazole-4-carboxamide [RHEA:15469]
Step 5 of 9: imidazole glycerol-phosphate synthase (EC 4.3.2.10). Genes: hisF (EOS_04495, A0A0J1D407)
  5-[(5-phospho-1-deoxy-D-ribulos-1-ylimino)methylamino]-1-(5-phospho-beta-D-ribosyl)imidazole-4-carboxamide + L-glutamine = D-erythro-1-(imidazol-4-yl)glycerol 3-phosphate + 5-amino-1-(5-phospho-beta-D-ribosyl)imidazole-4-carboxamide + L-glutamate + H(+) [RHEA:24793]
Step 5 of 9: imidazole glycerol-phosphate synthase (EC 4.3.2.10); glutaminase (EC 3.5.1.2). Genes: hisH (EOS_04485, A0A0J1D458)
  5-[(5-phospho-1-deoxy-D-ribulos-1-ylimino)methylamino]-1-(5-phospho-beta-D-ribosyl)imidazole-4-carboxamide + L-glutamine = D-erythro-1-(imidazol-4-yl)glycerol 3-phosphate + 5-amino-1-(5-phospho-beta-D-ribosyl)imidazole-4-carboxamide + L-glutamate + H(+) [RHEA:24793]
  L-glutamine + H2O = L-glutamate + NH4(+) [RHEA:15889]
Step 6 of 9: imidazoleglycerol-phosphate dehydratase (EC 4.2.1.19). Genes: hisB (EOS_04475, A0A0J1G5L1)
  D-erythro-1-(imidazol-4-yl)glycerol 3-phosphate = 3-(imidazol-4-yl)-2-oxopropyl phosphate + H2O [RHEA:11040]
Step 7 of 9: histidinol-phosphate transaminase (EC 2.6.1.9). Genes: hisC (EOS_28795, A0A0J1CQ31), hisC (EOS_08580, A0A0J1D1H9), hisC (EOS_04470, A0A0J1D403), hisC (EOS_01595, A0A0J1D5H5), hisC (EOS_30880, A0A0J1FRL1)
  L-histidinol phosphate + 2-oxoglutarate = 3-(imidazol-4-yl)-2-oxopropyl phosphate + L-glutamate [RHEA:23744]
Step 9 of 9: histidinol dehydrogenase (EC 1.1.1.23). Genes: hisD (EOS_04465, A0A0J1D481)
  L-histidinol + 2 NAD(+) + H2O = L-histidine + 2 NADH + 3 H(+) [RHEA:20641]

Not placed at a step:
Other members. Genes: hisZ (EOS_39260, A0A0J1CJF8)
